# Pyruvate metabolism - Mycolicibacterium brumae
KEGG pathway mbrm00620
Organism: Mycolicibacterium brumae (Prokaryotes > Bacteria > Actinomycetota > Mycolicibacterium)
Genes are placed on KEGG's reference pathway by orthology. The organism may not use every step.
Only part of this genome's gene assignments is listed here.
Class: Metabolism > Carbohydrate metabolism

[Pyruvate oxidation, pyruvate => acetyl-CoA (module M00307, complete in this genome)]
Step 1: Pyruvate + Thiamin diphosphate => 2-(alpha-Hydroxyethyl)thiamine diphosphate. Pyruvate + Thiamin diphosphate <=> 2-(alpha-Hydroxyethyl)thiamine diphosphate + CO2 (R00014, EC 1.2.4.1). Catalysed by pyruvate dehydrogenase E1 component: aceE (L2Z93_001327).
Step 2: 2-(alpha-Hydroxyethyl)thiamine diphosphate + Enzyme N6-(lipoyl)lysine <=> [Dihydrolipoyllysine-residue acetyltransferase] S-acetyldihydrolipoyllysine + Thiamin diphosphate (R03270, EC 1.2.4.1). Catalysed by pyruvate dehydrogenase E1 component: aceE.
Step 3: [Dihydrolipoyllysine-residue acetyltransferase] S-acetyldihydrolipoyllysine <=> Acetyl-CoA + Enzyme N6-(dihydrolipoyl)lysine. Acetyl-CoA + Enzyme N6-(dihydrolipoyl)lysine <=> CoA + [Dihydrolipoyllysine-residue acetyltransferase] S-acetyldihydrolipoyllysine (R02569, EC 2.3.1.12). Catalysed by pyruvate dehydrogenase E2 component (dihydrolipoyllysine-residue acetyltransferase): sucB (L2Z93_001387).
  Alternative to steps 1-3: Pyruvate => Acetyl-CoA. Pyruvate + CoA + NAD+ <=> Acetyl-CoA + CO2 + NADH + H+ (R00209, EC 1.2.1.104). Catalysed by pyruvate dehydrogenase E1 component: aceE; dihydrolipoyl dehydrogenase: lpdA (L2Z93_003413); pyruvate dehydrogenase E2 component (dihydrolipoyllysine-residue acetyltransferase): sucB. Alternatively: 2 Reduced ferredoxin + Acetyl-CoA + CO2 + 2 H+ <=> 2 Oxidized ferredoxin + Pyruvate + CoA (R01196, EC 1.2.7.11). Catalysed by 2-oxoglutarate/2-oxoacid ferredoxin oxidoreductase subunit alpha: L2Z93_002483; 2-oxoglutarate/2-oxoacid ferredoxin oxidoreductase subunit beta: L2Z93_002482.
Step 4: Enzyme N6-(dihydrolipoyl)lysine <=> Enzyme N6-(lipoyl)lysine. Enzyme N6-(dihydrolipoyl)lysine + NAD+ <=> Enzyme N6-(lipoyl)lysine + NADH + H+ (R07618, EC 1.8.1.4). Catalysed by dihydrolipoyl dehydrogenase: lpdA.

[Phosphate acetyltransferase-acetate kinase pathway, acetyl-CoA => acetate (module M00579, complete in this genome)]
Step 1: Acetyl-CoA <=> Acetyl phosphate. Acetyl-CoA + Orthophosphate <=> CoA + Acetyl phosphate (R00230, EC 2.3.1.8). Catalysed by phosphate acetyltransferase: pta (L2Z93_003488).
Step 2: Acetyl phosphate <=> Acetate. ATP + Acetate <=> ADP + Acetyl phosphate (R00315, EC 2.7.2.1). Catalysed by acetate kinase: L2Z93_003487.

[Further reactions]
  Phosphoenolpyruvate => Oxaloacetate. Orthophosphate + Oxaloacetate <=> H2O + Phosphoenolpyruvate + CO2 (R00345, EC 4.1.1.31). Catalysed by phosphoenolpyruvate carboxylase: ppc (L2Z93_002158).
  Acetate <=> Acetyl adenylate. ATP + Acetate <=> Diphosphate + Acetyl adenylate (R00316, EC 6.2.1.1). Catalysed by acetyl-CoA synthetase: acs (L2Z93_000288).
  Acetyl adenylate <=> Acetyl-CoA. Acetyl adenylate + CoA <=> AMP + Acetyl-CoA (R00236, EC 6.2.1.1). Catalysed by acetyl-CoA synthetase: acs.
  Acetyl-CoA => Acetoacetyl-CoA. 2 Acetyl-CoA <=> CoA + Acetoacetyl-CoA (R00238, EC 2.3.1.9). Catalysed by acetyl-CoA C-acetyltransferase: L2Z93_000590, L2Z93_000784, L2Z93_001025, L2Z93_003612.
  Acetyl-CoA => (S)-Malate. (S)-Malate + CoA <=> Acetyl-CoA + H2O + Glyoxylate (R00472, EC 2.3.3.9). Catalysed by malate synthase: L2Z93_001686.
  Acetyl-CoA => Malonyl-CoA. ATP + Acetyl-CoA + HCO3- <=> ADP + Orthophosphate + Malonyl-CoA (R00742, EC 6.4.1.2). Catalysed by acetyl-CoA carboxylase biotin carboxyl carrier protein: L2Z93_002968; acetyl-CoA/propionyl-CoA/long-chain acyl-CoA carboxylase, biotin carboxylase, biotin carboxyl carrier protein: L2Z93_003026.
  Acetyl-CoA => alpha-Isopropylmalate. alpha-Isopropylmalate + CoA <=> Acetyl-CoA + 3-Methyl-2-oxobutanoic acid + H2O (R01213, EC 2.3.3.13). Catalysed by 2-isopropylmalate synthase: leuA (L2Z93_000227).
  Oxaloacetate <=> Phosphoenolpyruvate. GTP + Oxaloacetate <=> GDP + Phosphoenolpyruvate + CO2 (R00431, EC 4.1.1.32). Catalysed by phosphoenolpyruvate carboxykinase (GTP): L2Z93_003629.
  Oxaloacetate <=> Phosphoenolpyruvate. ITP + Oxaloacetate <=> IDP + Phosphoenolpyruvate + CO2 (R00726, EC 4.1.1.32). Catalysed by phosphoenolpyruvate carboxykinase (GTP): L2Z93_003629.
  (S)-Malate <=> Oxaloacetate. (S)-Malate + FAD <=> Oxaloacetate + FADH2 (R01257, EC 1.1.5.4). Catalysed by malate dehydrogenase (quinone): mqo (L2Z93_001185).
  (S)-Lactate <=> Pyruvate. (S)-Lactate + NAD+ <=> Pyruvate + NADH + H+ (R00703, EC 1.1.1.27). Catalysed by L-lactate dehydrogenase: L2Z93_003656.
  Ethanol <=> Acetaldehyde. Ethanol + NADP+ <=> Acetaldehyde + NADPH + H+ (R00746, EC 1.1.1.2). Catalysed by alcohol dehydrogenase (NADP+): L2Z93_002648.
  Acetaldehyde <=> Acetyl-CoA. Acetaldehyde + CoA + NAD+ <=> Acetyl-CoA + NADH + H+ (R00228, EC 1.2.1.10). Catalysed by acetaldehyde dehydrogenase: L2Z93_001780.
  Acetaldehyde <=> Acetate. Acetaldehyde + NAD+ + H2O <=> Acetate + NADH + H+ (R00710, EC 1.2.1.3). Catalysed by aldehyde dehydrogenase (NAD+): L2Z93_001055, L2Z93_003671.
  Ethanol <=> Acetaldehyde. Ethanol + NAD+ <=> Acetaldehyde + NADH + H+ (R00754, EC 1.1.1.1). Catalysed by alcohol dehydrogenase, propanol-preferring: adhP (L2Z93_000981).

[Modules complete in this genome]
  Phosphate acetyltransferase-acetate kinase pathway, acetyl-CoA => acetate (M00579)
  Pyruvate oxidation, pyruvate => acetyl-CoA (M00307)
